Vitamin B2 metabolism in Ethanoligenens harbinense YUAN 3
Subsystem of AGORA2 Ethanoligenens harbinense YUAN 3, a genome-scale metabolic model of Ethanoligenens harbinense YUAN 3, version 2.01. It holds 10 reactions and 8 genes.

- D-ribulose 5-phosphate(2-) => 3,4-dihydroxy-2-butanone 4-phosphate + Formate + H+ in the cytosol. 3,4-Dihydroxy-2-butanone-4-phosphate synthase (EC 4.1.99.12), encoded by ETHHA_RS03230 and ETHHA_RS03230.
- 4-(1-D-Ribitylamino)-5-aminouracil + 3,4-dihydroxy-2-butanone 4-phosphate => 6,7-Dimethyl-8-(1-D-ribityl)lumazine + 2 H2O + phosphate in the cytosol. riboflavin synthase (EC 2.5.1.9), encoded by ETHHA_RS03225.
- 2 6,7-Dimethyl-8-(1-D-ribityl)lumazine => 4-(1-D-Ribitylamino)-5-aminouracil + Riboflavin in the cytosol. riboflavin synthase (EC 2.5.1.9), encoded by ETHHA_RS03235.
- ATP + Riboflavin => ADP + FMN + H+ in the cytosol. Riboflavin Kinase (EC 2.7.1.26), encoded by ETHHA_RS14040 and ETHHA_RS14040.
- ATP + FMN + H+ => FAD + Diphosphate in the cytosol. FMN Adenylyltransferase (EC 2.7.7.2), encoded by ETHHA_RS14040 and ETHHA_RS14040.
- GTP + 3 H2O => 2,5-Diamino-6-hydroxy-4-(5-phosphoribosylamino)-pyrimidine + Formate + 2 H+ + Diphosphate in the cytosol. GTP cyclohydrolase II (EC 3.5.4.25), encoded by ETHHA_RS03230.
- 2,5-Diamino-6-hydroxy-4-(5-phosphoribosylamino)-pyrimidine + H2O + H+ => 5-Amino-6-(5-phosphoribosylamino)uracil + Ammonium in the cytosol. diaminohydroxyphosphoribosylaminopyrimidine deaminase (EC 3.5.4.26), encoded by ETHHA_RS03240 and ETHHA_RS03240.
- 5-Amino-6-(5-phosphoribosylamino)uracil + H+ + NADPH => 5-Amino-6-(5-phosphoribitylamino)uracil + NADP+ in the cytosol. 5-amino-6-(5-phosphoribosylamino)uracil reductase (EC 1.1.1.193), encoded by ETHHA_RS03240.
- ATP + GTP => AMP + Guanosine 3-diphosphate 5-triphosphate + H+ in the cytosol. GTP diphosphokinase (EC 2.7.6.5), encoded by ETHHA_RS01745.
- H2O + NMN => phosphate + N-Ribosylnicotinamide in the cytosol. 5-Nucleotidase (dTMP) (EC 3.1.3.35, 3.1.3.5, 3.1.3.89), encoded by ETHHA_RS05070 or ETHHA_RS11605.